One subsystem of Path2Models BMID000000141765, a genome-scale metabolic model of Pseudoalteromonas sp. (strain SM9913): 2 reactions and 4 genes.
The model assigns no subsystems; reactions are grouped by the KEGG pathway of their KEGG reaction, so a group may be only a fragment of its pathway. Arrows are two-way because the pipeline did not curate directions.

reaction | equation | compartment | EC | gene rule | PMID
dTDPglucose 4,6-hydro-lyase | H2O + dTDP-4-dehydro-6-deoxy-alpha-D-glucose <=> dTDP-alpha-D-glucose | intracellular | 4.2.1.46 | PSM_A0441 or MetaCyc_GH93_451_MONOMER | -
dTTP:alpha-D-glucose-1-phosphate thymidylyltransferase | H(+) + diphosphate(3-) + dTDP-alpha-D-glucose <=> H(+) + dTTP(3-) + alpha-D-glucose 1-phosphate(2-) | intracellular | 2.7.7.24, 2.7.7.33 | PSM_A0442 or MetaCyc_GH93_452_MONOMER | -

Genes: PSM_A0441, MetaCyc_GH93_451_MONOMER, PSM_A0442, MetaCyc_GH93_452_MONOMER

Subsystem: Polyketide sugar unit biosynthesis